A KEGG organism pathway
Organism: Virgibacillus halodenitrificans (Prokaryotes > Bacteria > Bacilli > Virgibacillus)
Derived from the reference map by orthology, which does not show that the pathway is active here.

Reaction sequence 1:
Step 1: Acetyl-[acyl-carrier protein] + Malonyl-[acyl-carrier protein] => Acetoacetyl-[acp]. Acetyl-[acyl-carrier protein] + Malonyl-[acyl-carrier protein] <=> Acetoacetyl-[acp] + CO2 + Acyl-carrier protein (R04355, EC 2.3.1.179). Catalysed by 3-oxoacyl-[acyl-carrier-protein] synthase II: BME96_04685.
Step 2: Acetoacetyl-[acp] <=> (3R)-3-Hydroxybutanoyl-[acyl-carrier protein]. (3R)-3-Hydroxybutanoyl-[acyl-carrier protein] + NADP+ <=> Acetoacetyl-[acp] + NADPH + H+ (R04533, EC 1.1.1.100). Catalysed by 3-oxoacyl-[acyl-carrier protein] reductase: BME96_10425, BME96_10925, BME96_14975, BME96_18400.
Step 3: (3R)-3-Hydroxybutanoyl-[acyl-carrier protein] <=> But-2-enoyl-[acyl-carrier protein]. (3R)-3-Hydroxybutanoyl-[acyl-carrier protein] <=> But-2-enoyl-[acyl-carrier protein] + H2O (R04428, EC 4.2.1.59). Catalysed by 3-hydroxyacyl-[acyl-carrier-protein] dehydratase: BME96_16660.
Step 4: But-2-enoyl-[acyl-carrier protein] <=> Butyryl-[acp]. Butyryl-[acp] + NAD+ <=> But-2-enoyl-[acyl-carrier protein] + NADH + H+ (R04429, EC 1.3.1.9). Catalysed by enoyl-[acyl-carrier protein] reductase I: BME96_01145. Alternatively: Butyryl-[acp] + NADP+ <=> But-2-enoyl-[acyl-carrier protein] + NADPH + H+ (R04430, EC 1.3.1.10). Catalysed by enoyl-[acyl-carrier protein] reductase I: BME96_01145.
Step 5: Butyryl-[acp] + Malonyl-[acyl-carrier protein] => 3-Oxohexanoyl-[acp]. Butyryl-[acp] + Malonyl-[acyl-carrier protein] <=> 3-Oxohexanoyl-[acp] + CO2 + Acyl-carrier protein (R04952, EC 2.3.1.179). Catalysed by 3-oxoacyl-[acyl-carrier-protein] synthase II: BME96_04685.
Step 6: 3-Oxohexanoyl-[acp] <=> (3R)-3-Hydroxyhexanoyl-[acyl-carrier protein]. (3R)-3-Hydroxyhexanoyl-[acyl-carrier protein] + NADP+ <=> 3-Oxohexanoyl-[acp] + NADPH + H+ (R04953, EC 1.1.1.100). Catalysed by 3-oxoacyl-[acyl-carrier protein] reductase: BME96_10425, BME96_10925, BME96_14975, BME96_18400.
Step 7: (3R)-3-Hydroxyhexanoyl-[acyl-carrier protein] <=> trans-Hex-2-enoyl-[acp]. (3R)-3-Hydroxyhexanoyl-[acyl-carrier protein] <=> trans-Hex-2-enoyl-[acp] + H2O (R04954, EC 4.2.1.59). Catalysed by 3-hydroxyacyl-[acyl-carrier-protein] dehydratase: BME96_16660.
Step 8: trans-Hex-2-enoyl-[acp] <=> Hexanoyl-[acp]. Hexanoyl-[acp] + NAD+ <=> trans-Hex-2-enoyl-[acp] + NADH + H+ (R04955, EC 1.3.1.9). Catalysed by enoyl-[acyl-carrier protein] reductase I: BME96_01145. Alternatively: Hexanoyl-[acp] + NADP+ <=> trans-Hex-2-enoyl-[acp] + NADPH + H+ (R04956, EC 1.3.1.10). Catalysed by enoyl-[acyl-carrier protein] reductase I: BME96_01145.
Step 9: Hexanoyl-[acp] + Malonyl-[acyl-carrier protein] => 3-Oxooctanoyl-[acp]. Hexanoyl-[acp] + Malonyl-[acyl-carrier protein] <=> 3-Oxooctanoyl-[acp] + CO2 + Acyl-carrier protein (R04957, EC 2.3.1.179). Catalysed by 3-oxoacyl-[acyl-carrier-protein] synthase II: BME96_04685.
Step 10: 3-Oxooctanoyl-[acp] <=> (3R)-3-Hydroxyoctanoyl-[acyl-carrier protein]. (3R)-3-Hydroxyoctanoyl-[acyl-carrier protein] + NADP+ <=> 3-Oxooctanoyl-[acp] + NADPH + H+ (R04536, EC 1.1.1.100). Catalysed by 3-oxoacyl-[acyl-carrier protein] reductase: BME96_10425, BME96_10925, BME96_14975, BME96_18400.
Step 11: (3R)-3-Hydroxyoctanoyl-[acyl-carrier protein] <=> trans-Oct-2-enoyl-[acp]. (3R)-3-Hydroxyoctanoyl-[acyl-carrier protein] <=> trans-Oct-2-enoyl-[acp] + H2O (R04537, EC 4.2.1.59). Catalysed by 3-hydroxyacyl-[acyl-carrier-protein] dehydratase: BME96_16660.
Step 12: trans-Oct-2-enoyl-[acp] <=> Octanoyl-[acp]. Octanoyl-[acp] + NAD+ <=> trans-Oct-2-enoyl-[acp] + NADH + H+ (R04958, EC 1.3.1.9). Catalysed by enoyl-[acyl-carrier protein] reductase I: BME96_01145. Alternatively: Octanoyl-[acp] + NADP+ <=> trans-Oct-2-enoyl-[acp] + NADPH + H+ (R04959, EC 1.3.1.10). Catalysed by enoyl-[acyl-carrier protein] reductase I: BME96_01145.
Step 13: Octanoyl-[acp] + Malonyl-[acyl-carrier protein] => 3-Oxodecanoyl-[acp]. Octanoyl-[acp] + Malonyl-[acyl-carrier protein] <=> 3-Oxodecanoyl-[acp] + CO2 + Acyl-carrier protein (R04960, EC 2.3.1.179). Catalysed by 3-oxoacyl-[acyl-carrier-protein] synthase II: BME96_04685.
Step 14: 3-Oxodecanoyl-[acp] <=> (3R)-3-Hydroxydecanoyl-[acyl-carrier protein]. (3R)-3-Hydroxydecanoyl-[acyl-carrier protein] + NADP+ <=> 3-Oxodecanoyl-[acp] + NADPH (R04534, EC 1.1.1.100). Catalysed by 3-oxoacyl-[acyl-carrier protein] reductase: BME96_10425, BME96_10925, BME96_14975, BME96_18400.
Step 15: (3R)-3-Hydroxydecanoyl-[acyl-carrier protein] <=> trans-Dec-2-enoyl-[acp]. (3R)-3-Hydroxydecanoyl-[acyl-carrier protein] <=> trans-Dec-2-enoyl-[acp] + H2O (R04535, EC 4.2.1.59). Catalysed by 3-hydroxyacyl-[acyl-carrier-protein] dehydratase: BME96_16660.
Step 16: trans-Dec-2-enoyl-[acp] <=> Decanoyl-[acp]. Decanoyl-[acp] + NAD+ <=> trans-Dec-2-enoyl-[acp] + NADH + H+ (R04961, EC 1.3.1.9). Catalysed by enoyl-[acyl-carrier protein] reductase I: BME96_01145. Alternatively: Decanoyl-[acp] + NADP+ <=> trans-Dec-2-enoyl-[acp] + NADPH + H+ (R04962, EC 1.3.1.10). Catalysed by enoyl-[acyl-carrier protein] reductase I: BME96_01145.
Step 17: Decanoyl-[acp] + Malonyl-[acyl-carrier protein] => 3-Oxododecanoyl-[acp]. Decanoyl-[acp] + Malonyl-[acyl-carrier protein] <=> 3-Oxododecanoyl-[acp] + CO2 + Acyl-carrier protein (R04963, EC 2.3.1.179). Catalysed by 3-oxoacyl-[acyl-carrier-protein] synthase II: BME96_04685.
Step 18: 3-Oxododecanoyl-[acp] <=> (3R)-3-Hydroxydodecanoyl-[acyl-carrier protein]. (3R)-3-Hydroxydodecanoyl-[acyl-carrier protein] + NADP+ <=> 3-Oxododecanoyl-[acp] + NADPH + H+ (R04964, EC 1.1.1.100). Catalysed by 3-oxoacyl-[acyl-carrier protein] reductase: BME96_10425, BME96_10925, BME96_14975, BME96_18400.
Step 19: (3R)-3-Hydroxydodecanoyl-[acyl-carrier protein] <=> trans-Dodec-2-enoyl-[acp]. (3R)-3-Hydroxydodecanoyl-[acyl-carrier protein] <=> trans-Dodec-2-enoyl-[acp] + H2O (R04965, EC 4.2.1.59). Catalysed by 3-hydroxyacyl-[acyl-carrier-protein] dehydratase: BME96_16660.
Step 20: trans-Dodec-2-enoyl-[acp] <=> Dodecanoyl-[acyl-carrier protein]. Dodecanoyl-[acyl-carrier protein] + NAD+ <=> trans-Dodec-2-enoyl-[acp] + NADH + H+ (R04724, EC 1.3.1.9). Catalysed by enoyl-[acyl-carrier protein] reductase I: BME96_01145. Alternatively: Dodecanoyl-[acyl-carrier protein] + NADP+ <=> trans-Dodec-2-enoyl-[acp] + NADPH + H+ (R04725, EC 1.3.1.10). Catalysed by enoyl-[acyl-carrier protein] reductase I: BME96_01145.
Step 21: Dodecanoyl-[acyl-carrier protein] + Malonyl-[acyl-carrier protein] => 3-Oxotetradecanoyl-[acp]. Dodecanoyl-[acyl-carrier protein] + Malonyl-[acyl-carrier protein] <=> 3-Oxotetradecanoyl-[acp] + CO2 + Acyl-carrier protein (R04726, EC 2.3.1.179). Catalysed by 3-oxoacyl-[acyl-carrier-protein] synthase II: BME96_04685.
Step 22: 3-Oxotetradecanoyl-[acp] <=> (3R)-3-Hydroxytetradecanoyl-[acyl-carrier protein]. (3R)-3-Hydroxytetradecanoyl-[acyl-carrier protein] + NADP+ <=> 3-Oxotetradecanoyl-[acp] + NADPH + H+ (R04566, EC 1.1.1.100). Catalysed by 3-oxoacyl-[acyl-carrier protein] reductase: BME96_10425, BME96_10925, BME96_14975, BME96_18400.
Step 23: (3R)-3-Hydroxytetradecanoyl-[acyl-carrier protein] <=> trans-Tetradec-2-enoyl-[acp]. (3R)-3-Hydroxytetradecanoyl-[acyl-carrier protein] <=> trans-Tetradec-2-enoyl-[acp] + H2O (R04568, EC 4.2.1.59). Catalysed by 3-hydroxyacyl-[acyl-carrier-protein] dehydratase: BME96_16660.
Step 24: trans-Tetradec-2-enoyl-[acp] <=> Tetradecanoyl-[acp]. Tetradecanoyl-[acp] + NAD+ <=> trans-Tetradec-2-enoyl-[acp] + NADH + H+ (R04966, EC 1.3.1.9). Catalysed by enoyl-[acyl-carrier protein] reductase I: BME96_01145. Alternatively: Tetradecanoyl-[acp] + NADP+ <=> trans-Tetradec-2-enoyl-[acp] + NADPH + H+ (R04967, EC 1.3.1.10). Catalysed by enoyl-[acyl-carrier protein] reductase I: BME96_01145.
Step 25: Tetradecanoyl-[acp] + Malonyl-[acyl-carrier protein] => 3-Oxohexadecanoyl-[acp]. Tetradecanoyl-[acp] + Malonyl-[acyl-carrier protein] <=> 3-Oxohexadecanoyl-[acp] + CO2 + Acyl-carrier protein (R04968, EC 2.3.1.179). Catalysed by 3-oxoacyl-[acyl-carrier-protein] synthase II: BME96_04685.
Step 26: 3-Oxohexadecanoyl-[acp] <=> (3R)-3-Hydroxypalmitoyl-[acyl-carrier protein]. (3R)-3-Hydroxypalmitoyl-[acyl-carrier protein] + NADP+ <=> 3-Oxohexadecanoyl-[acp] + NADPH + H+ (R04543, EC 1.1.1.100). Catalysed by 3-oxoacyl-[acyl-carrier protein] reductase: BME96_10425, BME96_10925, BME96_14975, BME96_18400.
Step 27: (3R)-3-Hydroxypalmitoyl-[acyl-carrier protein] <=> trans-Hexadec-2-enoyl-[acp]. (3R)-3-Hydroxypalmitoyl-[acyl-carrier protein] <=> trans-Hexadec-2-enoyl-[acp] + H2O (R04544, EC 4.2.1.59). Catalysed by 3-hydroxyacyl-[acyl-carrier-protein] dehydratase: BME96_16660.
Step 28: trans-Hexadec-2-enoyl-[acp] <=> Hexadecanoyl-[acp]. Hexadecanoyl-[acp] + NAD+ <=> trans-Hexadec-2-enoyl-[acp] + NADH + H+ (R04969, EC 1.3.1.9). Catalysed by enoyl-[acyl-carrier protein] reductase I: BME96_01145. Alternatively: Hexadecanoyl-[acp] + NADP+ <=> trans-Hexadec-2-enoyl-[acp] + NADPH + H+ (R04970, EC 1.3.1.10). Catalysed by enoyl-[acyl-carrier protein] reductase I: BME96_01145.

Reaction sequence 2 (genes listed for only part of it):
Step 1: Acetyl-CoA <=> Malonyl-CoA. ATP + Acetyl-CoA + HCO3- <=> ADP + Orthophosphate + Malonyl-CoA (R00742, EC 6.4.1.2). Catalysed by acetyl-CoA carboxylase, biotin carboxylase subunit: BME96_09210, BME96_10160; acetyl-CoA carboxylase carboxyl transferase subunit alpha: BME96_07590; acetyl-CoA carboxylase carboxyl transferase subunit beta: BME96_07585; acetyl-CoA carboxylase biotin carboxyl carrier protein: BME96_09205, BME96_10155.
Step 2: Malonyl-CoA => Malonyl-[acyl-carrier protein]. Malonyl-CoA + Acyl-carrier protein <=> CoA + Malonyl-[acyl-carrier protein] (R01626, EC 2.3.1.39). Catalysed by [acyl-carrier-protein] S-malonyltransferase: BME96_10930.
Step 3: From the substrate of step 1: Acetyl-CoA => Acetyl-[acyl-carrier protein]. Reaction R01624. No gene is listed for this step.
Step 4: Acetyl-[acyl-carrier protein] + Malonyl-[acyl-carrier protein] => Acetoacetyl-[acp]. Reaction R04355 (BME96_04685), as in step 1 of reaction sequence 1.
* Alternative to steps 3-4: Acetyl-CoA + Malonyl-[acyl-carrier protein] => Acetoacetyl-[acp]. Acetyl-CoA + Malonyl-[acyl-carrier protein] <=> Acetoacetyl-[acp] + CoA + CO2 (R10707, EC 2.3.1.180). Catalysed by 3-oxoacyl-[acyl-carrier-protein] synthase III: BME96_04680.

Further reactions:
* Hexadecanoic acid => Palmitoyl-CoA. ATP + Hexadecanoic acid + CoA <=> AMP + Palmitoyl-CoA + Diphosphate (R01280, EC 6.2.1.3). Catalysed by long-chain-fatty-acid---CoA ligase: BME96_04445, BME96_07815.
* Acyl-[acyl-carrier protein] + Malonyl-[acyl-carrier protein] => 3-Oxoacyl-[acyl-carrier protein]. Acyl-[acyl-carrier protein] + Malonyl-[acyl-carrier protein] <=> 3-Oxoacyl-[acyl-carrier protein] + CO2 + Acyl-carrier protein (R02768, EC 2.3.1.179). Catalysed by 3-oxoacyl-[acyl-carrier-protein] synthase II: BME96_04685.
* 3-Oxoacyl-[acyl-carrier protein] <=> (3R)-3-Hydroxyacyl-[acyl-carrier protein]. (3R)-3-Hydroxyacyl-[acyl-carrier protein] + NADP+ <=> 3-Oxoacyl-[acyl-carrier protein] + NADPH + H+ (R02767, EC 1.1.1.100). Catalysed by 3-oxoacyl-[acyl-carrier protein] reductase: BME96_10425, BME96_10925, BME96_14975, BME96_18400.
* (3R)-3-Hydroxyacyl-[acyl-carrier protein] <=> trans-2,3-Dehydroacyl-[acyl-carrier protein]. (3R)-3-Hydroxyacyl-[acyl-carrier protein] <=> trans-2,3-Dehydroacyl-[acyl-carrier protein] + H2O (R10208, EC 4.2.1.59). Catalysed by 3-hydroxyacyl-[acyl-carrier-protein] dehydratase: BME96_16660.
* trans-2,3-Dehydroacyl-[acyl-carrier protein] <=> Acyl-[acyl-carrier protein]. Acyl-[acyl-carrier protein] + NAD+ <=> trans-2,3-Dehydroacyl-[acyl-carrier protein] + NADH + H+ (R01403, EC 1.3.1.9). Catalysed by enoyl-[acyl-carrier protein] reductase I: BME96_01145.
* trans-2,3-Dehydroacyl-[acyl-carrier protein] <=> Acyl-[acyl-carrier protein]. Acyl-[acyl-carrier protein] + NADP+ <=> trans-2,3-Dehydroacyl-[acyl-carrier protein] + NADPH + H+ (R01404, EC 1.3.1.10). Catalysed by enoyl-[acyl-carrier protein] reductase I: BME96_01145.
* Hexadecanoyl-[acp] + Malonyl-[acyl-carrier protein] => 3-Oxostearoyl-[acp]. Hexadecanoyl-[acp] + Malonyl-[acyl-carrier protein] <=> 3-Oxostearoyl-[acp] + Acyl-carrier protein + CO2 (R07762, EC 2.3.1.179). Catalysed by 3-oxoacyl-[acyl-carrier-protein] synthase II: BME96_04685.
* 3-Oxostearoyl-[acp] <=> (3R)-3-Hydroxyoctadecanoyl-[acyl-carrier protein]. 3-Oxostearoyl-[acp] + NADPH + H+ <=> (3R)-3-Hydroxyoctadecanoyl-[acyl-carrier protein] + NADP+ (R07763, EC 1.1.1.100). Catalysed by 3-oxoacyl-[acyl-carrier protein] reductase: BME96_10425, BME96_10925, BME96_14975, BME96_18400.
* (3R)-3-Hydroxyoctadecanoyl-[acyl-carrier protein] <=> (2E)-Octadecenoyl-[acp]. (3R)-3-Hydroxyoctadecanoyl-[acyl-carrier protein] <=> (2E)-Octadecenoyl-[acp] + H2O (R07764, EC 2.3.1.-, 4.2.1.-). Catalysed by 3-hydroxyacyl-[acyl-carrier-protein] dehydratase: BME96_16660.
* (2E)-Octadecenoyl-[acp] <=> Octadecanoyl-[acyl-carrier protein]. (2E)-Octadecenoyl-[acp] + NADH + H+ <=> Octadecanoyl-[acyl-carrier protein] + NAD+ (R07765, EC 1.3.1.9). Catalysed by enoyl-[acyl-carrier protein] reductase I: BME96_01145.
* Long-chain fatty acid => Long-chain acyl-CoA. ATP + Long-chain fatty acid + CoA <=> AMP + Diphosphate + Long-chain acyl-CoA (R00390, EC 6.2.1.3). Catalysed by long-chain-fatty-acid---CoA ligase: BME96_04445, BME96_07815.

Other genes on the map:
* BME96_10920: acyl carrier protein [K02078]

This pathway is Fatty acid biosynthesis - Virgibacillus halodenitrificans.
KEGG pathway vhl00061
Class: Metabolism > Lipid metabolism

Modules complete in this genome:
* beta-Oxidation, acyl-CoA synthesis (M00086)
* Fatty acid biosynthesis, initiation (M00082)
* Fatty acid biosynthesis, elongation (M00083)
